Organism: Halobacillus salinus. Proteins placed by automatic annotation (unreviewed entries).

Sub-pathway: UDP-N-acetyl-alpha-D-glucosamine from N-acetyl-alpha-D-glucosamine 1-phosphate
Step 1 of 1: UDP-N-acetylglucosamine diphosphorylase (EC 2.7.7.23); glucosamine-1-phosphate N-acetyltransferase (EC 2.3.1.157). Genes: glmU (E4663_19025, A0A4Z0GV85)
  N-acetyl-alpha-D-glucosamine 1-phosphate + UTP + H(+) = UDP-N-acetyl-alpha-D-glucosamine + diphosphate [RHEA:13509]
  alpha-D-glucosamine 1-phosphate + acetyl-CoA = N-acetyl-alpha-D-glucosamine 1-phosphate + CoA + H(+) [RHEA:13725]

Pathway: UDP-N-acetyl-alpha-D-glucosamine biosynthesis (nucleotide-sugar biosynthesis) in Halobacillus salinus.
